Pathway: Nitrogen metabolism - Campylobacter pinnipediorum
KEGG pathway cpin00910
Organism: Campylobacter pinnipediorum (Prokaryotes > Bacteria > Campylobacterota > Campylobacter)
Genes are placed on KEGG's reference pathway by orthology. The organism may not use every step.
Class: Metabolism > Energy metabolism

[Dissimilatory nitrate reduction, nitrate => ammonia (module M00530, partly present)]
1) Nitrate => Nitrite. Nitrite + Acceptor + H2O <=> Nitrate + Reduced acceptor (R00798, EC 1.7.99.-). Catalysed by nitrate reductase (cytochrome): napA (CPIN18020_0433); nitrate reductase (cytochrome), electron transfer subunit: napB (CPIN18020_0436). Alternatively: 2 Ferrocytochrome + Nitrate <=> 2 Ferricytochrome + Nitrite + H2O (R03071, EC 1.9.6.1). Catalysed by nitrate reductase (cytochrome): napA.
2) Nitrite => Ammonia. Reaction R00787 or R05712. No gene is listed for this step.

[Further reactions]
Hydroxylamine => Nitrite. Hydroxylamine + H2O + 4 Ferricytochrome c <=> Nitrite + 4 Ferrocytochrome c + 5 H+ (R10164, EC 1.7.2.6). Catalysed by hydroxylamine dehydrogenase: CPIN18020_1239.
Ammonia => L-Glutamine. ATP + L-Glutamate + Ammonia <=> ADP + Orthophosphate + L-Glutamine (R00253, EC 6.3.1.2). Catalysed by glutamine synthetase: glnA (CPIN18020_0579).
L-Glutamate <=> Ammonia. L-Glutamate + NADP+ + H2O <=> 2-Oxoglutarate + Ammonia + NADPH + H+ (R00248, EC 1.4.1.4). Catalysed by glutamate dehydrogenase (NADP+): gdhA (CPIN18020_1550).
CO2 => HCO3-. HCO3- + H+ <=> CO2 + H2O (R10092, EC 4.2.1.1). Catalysed by carbonic anhydrase: canB (CPIN18020_1569).
Hydroxylamine => Ammonia. Ammonia + NAD+ + H2O <=> Hydroxylamine + NADH + H+ (R00143, EC 1.7.99.1). Catalysed by hydroxylamine reductase: CPIN18020_0039.
2-Nitropropane => Nitrite. Ethylnitronate + Oxygen + Reduced FMN <=> Acetaldehyde + Nitrite + FMN + H2O (R00025, EC 1.13.12.16). Catalysed by nitronate monooxygenase: npd (CPIN18020_1406).
Nitrile => Ammonia. Nitrile + 2 H2O <=> Carboxylate + Ammonia (R00540, EC 3.5.5.1). Catalysed by nitrilase: CPIN18020_1654.
